Organism: Malus domestica
Source: MapMan bin assignment (PLAZA 5.0)

Genes assigned to this bin (1):
- MD05G1289000

MapMan bin: External stimuli response > pathogen > pattern-triggered immunity (PTI) network > bacterial elicitor response > FLS2-BAK1 flagellin receptor complex > flagellin receptor protein kinase component (FLS2)
Identifier: 26.9.1.1.1.1
Parent bin: External stimuli response > pathogen > pattern-triggered immunity (PTI) network > bacterial elicitor response > FLS2-BAK1 flagellin receptor complex
